Organism: Mucilaginibacter ginkgonis. Proteins placed by automatic annotation (unreviewed entries).

Member: 3-deoxy-8-phosphooctulonate synthase (EC 2.5.1.55). Genes: kdsA (GO620_008415, A0A6I4I1L2)
  D-arabinose 5-phosphate + phosphoenolpyruvate + H2O = 3-deoxy-alpha-D-manno-2-octulosonate-8-phosphate + phosphate [RHEA:14053]

Pathway: lipopolysaccharide biosynthesis (bacterial outer membrane biogenesis) in Mucilaginibacter ginkgonis.
